Organism: Lotus japonicus
Source: MapMan bin assignment (MapMan store resource 543)

Genes assigned to this bin (1):
- lotjagi1g1v0153500

MapMan bin: Protein homeostasis > ubiquitin-proteasome system > ubiquitin-fold protein conjugation > UFM conjugation > ubiquitin-fold protein (UFM)
Identifier: 19.2.2.6.1
Parent bin: Protein homeostasis > ubiquitin-proteasome system > ubiquitin-fold protein conjugation > UFM conjugation
